A KEGG organism pathway
Organism: Brucella sp. 2002734562 (Prokaryotes > Bacteria > Alphaproteobacteria > Brucella)
The steps and any description are KEGG's general ones. This genome's genes are matched to them by orthology.

[Reactions]
D-Glucose 1-phosphate <=> D-Glucose 6-phosphate (R08639, EC 5.4.2.2). Catalysed by phosphoglucomutase: BFS01_00260.
1D-myo-Inositol 3-phosphate => myo-Inositol. 1D-myo-Inositol 3-phosphate + H2O <=> myo-Inositol + Orthophosphate (R01187, EC 3.1.3.25). Catalysed by myo-inositol-1(or 4)-monophosphatase: BFS01_08215, BFS01_11385, BFS01_12865.
myo-Inositol => 2,4,6/3,5-Pentahydroxycyclohexanone. myo-Inositol + NAD+ <=> 2,4,6/3,5-Pentahydroxycyclohexanone + NADH + H+ (R01183, EC 1.1.1.18). Catalysed by myo-inositol 2-dehydrogenase / D-chiro-inositol 1-dehydrogenase: BFS01_12895.
D-Glucose => D-Glucose 6-phosphate. ATP + D-Glucose <=> ADP + D-Glucose 6-phosphate (R00299, EC 2.7.1.2). Catalysed by glucokinase: BFS01_15120.

Name of this pathway: Streptomycin biosynthesis - Brucella sp. 2002734562
KEGG pathway bru00521
Class: Metabolism > Biosynthesis of other secondary metabolites
